Tetrahydrofolate biosynthesis in Marinobacter lipolyticus SM19

Class: Cofactor biosynthesis. Proteins placed by automatic annotation (unreviewed entries).

Sub-pathway: 2-amino-4-hydroxy-6-hydroxymethyl-7,8-dihydropteridine diphosphate from 7,8-dihydroneopterin triphosphate
Step 3 of 4: dihydroneopterin aldolase (EC 4.1.2.25); 7,8-dihydroneopterin epimerase (EC 5.1.99.8). Genes: MARLIPOL_15557 (R8AXM6)
  7,8-dihydroneopterin = 6-hydroxymethyl-7,8-dihydropterin + glycolaldehyde [RHEA:10540]
  7,8-dihydroneopterin = 7,8-dihydromonapterin [RHEA:45328]

Sub-pathway: 7,8-dihydrofolate from 2-amino-4-hydroxy-6-hydroxymethyl-7,8-dihydropteridine diphosphate and 4-aminobenzoate
Step 1 of 2: dihydropteroate synthase (EC 2.5.1.15). Genes: MARLIPOL_04400 (R8B3Z6)
  (7,8-dihydropterin-6-yl)methyl diphosphate + 4-aminobenzoate = 7,8-dihydropteroate + diphosphate [RHEA:19949]
Step 2 of 2: tetrahydrofolate synthase (EC 6.3.2.17); dihydrofolate synthase (EC 6.3.2.12). Genes: MARLIPOL_07919 (R8B244)
  (6S)-5,6,7,8-tetrahydrofolyl-(gamma-L-Glu)(n) + L-glutamate + ATP = (6S)-5,6,7,8-tetrahydrofolyl-(gamma-L-Glu)(n+1) + ADP + phosphate + H(+) [RHEA:10580]
  7,8-dihydropteroate + L-glutamate + ATP = 7,8-dihydrofolate + ADP + phosphate + H(+) [RHEA:23584]
  (6R)-5,10-methylenetetrahydrofolyl-(gamma-L-Glu)(n) + L-glutamate + ATP = (6R)-5,10-methylenetetrahydrofolyl-(gamma-L-Glu)(n+1) + ADP + phosphate + H(+) [RHEA:51912]
  10-formyltetrahydrofolyl-(gamma-L-Glu)(n) + L-glutamate + ATP = 10-formyltetrahydrofolyl-(gamma-L-Glu)(n+1) + ADP + phosphate + H(+) [RHEA:51904]

Sub-pathway: 5,6,7,8-tetrahydrofolate from 7,8-dihydrofolate
Step 1 of 1: dihydrofolate reductase (EC 1.5.1.3). Genes: MARLIPOL_14145 (R8AY89)
  (6S)-5,6,7,8-tetrahydrofolate + NADP(+) = 7,8-dihydrofolate + NADPH + H(+) [RHEA:15009]

Not placed at a step:
Other members. Genes: MARLIPOL_15562 (R8AXM7), MARLIPOL_15582 (R8AXM9), MARLIPOL_09706 (R8AZZ5)
